Starch and sucrose metabolism - Chenopodium quinoa (quinoa)
KEGG pathway cqi00500
Organism: Chenopodium quinoa (quinoa) (Eukaryotes > Plants > Eudicots > Goosefoot family)
Projected from a reference pathway through KEGG orthologs, so not all of it need apply to this organism.
Class: Metabolism > Carbohydrate metabolism

Glycogen biosynthesis, glucose-1P => glycogen/starch (module M00854, complete in this genome)
1) D-Glucose 1-phosphate => UDP-glucose. UTP + D-Glucose 1-phosphate <=> Diphosphate + UDP-glucose (R00289, EC 2.7.7.9). Catalysed by UTP--glucose-1-phosphate uridylyltransferase: 110681806, 110708270.
2) UDP-glucose => Amylose. UDP-glucose + Amylose <=> UDP + Amylose (R00292, EC 2.4.1.242). Catalysed by granule-bound starch synthase: 110722789, 110738898, 110727853, 110732328.
3) From the substrate of step 1: D-Glucose 1-phosphate => ADP-glucose. ATP + D-Glucose 1-phosphate <=> Diphosphate + ADP-glucose (R00948, EC 2.7.7.27). Catalysed by glucose-1-phosphate adenylyltransferase: 110712021, 110717957, 110740313, 110738645, 110702210, 110684791, 110705112, 110725941, 110698445.
4) ADP-glucose => Amylose. ADP-glucose + Amylose <=> ADP + Amylose (R02421, EC 2.4.1.21, 2.4.1.242). Catalysed by starch synthase: 110687372, 110713014, 110690378, 110709516, 110730395, 110728584, 110728614, 110731330, 110688956, 110683757, 110710157, 110696134; granule-bound starch synthase: 110722789, 110738898, 110727853, 110732328.
5) Amylose <=> Starch (R02110, EC 2.4.1.18). Catalysed by 1,4-alpha-glucan branching enzyme: 110720925, 110719784, 110729360, 110684699, 110699024, 110723884.

Glycogen degradation, glycogen => glucose-6P (module M00855, partly present)
1) Starch => D-Glucose 1-phosphate. Starch + Orthophosphate <=> Amylose + D-Glucose 1-phosphate (R02111, EC 2.4.1.1). Catalysed by glycogen phosphorylase: 110717307, 110686141, 110735084, 110688321, 110683405, 110722127; 4-alpha-glucanotransferase: 110703195, 110714985, 110711798, 110724057.
2) D-Glucose 1-phosphate <=> D-Glucose 6-phosphate (R08639, EC 5.4.2.2). Catalysed by phosphoglucomutase: 110699943, 110694404, 110697142, 110729741.

Further reactions
Starch => Maltodextrin. Starch + n H2O <=> (n+1) Maltodextrin (R11261, EC 3.2.1.68). Catalysed by isoamylase: 110709682, 110706636, 110690873, 110722095, 110717629, 110692291.
D-Glucose => D-Glucose 6-phosphate. ATP + D-Glucose <=> ADP + D-Glucose 6-phosphate (R00299, EC 2.7.1.1). Catalysed by hexokinase: 110715552, 110736264, 110707684, 110715383, 110686362, 110729878, 110729879, 110729881, 110690932, 110717167, 110688727.
alpha,alpha-Trehalose => D-Glucose. alpha,alpha-Trehalose + H2O <=> 2 D-Glucose (R00010, EC 3.2.1.28). Catalysed by alpha,alpha-trehalase: 110732271, 110722740.
D-Glucose 6-phosphate <=> D-Fructose 6-phosphate (R00771, EC 5.3.1.9). Catalysed by glucose-6-phosphate isomerase: 110692794, 110709730, 110706679, 110732694.
UDP-glucose + D-Glucose 6-phosphate => alpha,alpha'-Trehalose 6-phosphate. UDP-glucose + alpha-D-Glucose 6-phosphate <=> UDP + alpha,alpha'-Trehalose 6-phosphate (R02737, EC 2.4.1.15). Catalysed by trehalose 6-phosphate synthase/phosphatase: 110717519, 110737865, 110737866, 110694089, 110694091, 110694125, 110732567, 110693049, 110700414, 110720616, 110730157, 110689150, 110686667, 110721073, 110728779, 110708375.
alpha,alpha'-Trehalose 6-phosphate => alpha,alpha-Trehalose. alpha,alpha'-Trehalose 6-phosphate + H2O <=> alpha,alpha-Trehalose + Orthophosphate (R02778, EC 3.1.3.12). Catalysed by trehalose 6-phosphate phosphatase: 110717843, 110706555, 110714209, 110696201, 110729101, 110725158, 110732742, 110689370, 110717661, 110709634, 110682194, 110704613; trehalose 6-phosphate synthase/phosphatase: 110717519, 110737865, 110737866, 110694089, 110694091, 110694125, 110732567, 110693049, 110700414, 110720616, 110730157, 110689150, 110686667, 110721073, 110728779, 110708375.
Cellobiose => D-Glucose. Cellobiose + H2O <=> 2 D-Glucose (R00306, EC 3.2.1.21). Catalysed by beta-glucosidase: 110716821, 110695968, 110695971, 110712919, 110736157; beta-glucosidase: 110737394, 110688304, 110724576, 110683189, 110688825, 110682447, 110682448, 110683418, 110685747, 110685748, 110688204, 110683530; beta-glucosidase: 110687336, 110720110, 110719843, 110684308, 110693304.
Cellulose => Cellodextrin. Cellulose + H2O <=> Cellulose + Cellodextrin (R11307, EC 3.2.1.4). Catalysed by endoglucanase: 110733459, 110736362, 110736364, 110722684, 110700982, 110705176, 110736307, 110701033, 110701034, 110718874, 110724456, 110726913, 110727926, 110725673, 110688573, 110691997, 110719674, 110720661, 110689797, 110699294, 110717652, 110692080, 110689378.
Cellodextrin => Cellobiose + D-Glucose. Cellodextrin + (n-2) H2O <=> (n-2) D-Glucose + Cellobiose (R02887, EC 3.2.1.21). Catalysed by beta-glucosidase: 110716821, 110695968, 110695971, 110712919, 110736157; beta-glucosidase: 110737394, 110688304, 110724576, 110683189, 110688825, 110682447, 110682448, 110683418, 110685747, 110685748, 110688204, 110683530; beta-glucosidase: 110687336, 110720110, 110719843, 110684308, 110693304.
Cellodextrin <=> Cellobiose (R11308, EC 3.2.1.4). Catalysed by endoglucanase: 110733459, 110736362, 110736364, 110722684, 110700982, 110705176, 110736307, 110701033, 110701034, 110718874, 110724456, 110726913, 110727926, 110725673, 110688573, 110691997, 110719674, 110720661, 110689797, 110699294, 110717652, 110692080, 110689378.
ADP-glucose => D-Glucose 1-phosphate. ADP-glucose + H2O <=> AMP + D-Glucose 1-phosphate (R00951, EC 3.6.1.21). Catalysed by ADP-sugar diphosphatase: 110719410, 110702548.
Starch <=> Dextrin + Maltose (R02112, EC 3.2.1.1, 3.2.1.2). Catalysed by alpha-amylase: 110721638, 110687265, 110712040, 110718421, 110718424, 110738785, 110737712, 110737723, 110718929, 110690443, 110693459, 110703646, 110703648; beta-amylase: 110719362, 110691737, 110730742, 110736249, 110698780, 110727339, 110691952, 110702604, 110696059, 110730263, 110692055, 110703373, 110730910, 110731526, 110732446, 110692502.
Maltose => D-Glucose. Maltose + H2O <=> 2 D-Glucose (R00028, EC 3.2.1.20). Catalysed by alpha-glucosidase: 110693889, 110693890, 110729566, 110729569.
Maltose => D-Glucose + Amylose. Amylose + n D-Glucose <=> n Maltose (R05196, EC 2.4.1.25). Catalysed by 4-alpha-glucanotransferase: 110703195, 110714985, 110711798, 110724057.
Maltodextrin => Maltose. Maltodextrin + H2O <=> Maltose (R11262, EC 3.2.1.1, 3.2.1.2). Catalysed by alpha-amylase: 110721638, 110687265, 110712040, 110718421, 110718424, 110738785, 110737712, 110737723, 110718929, 110690443, 110693459, 110703646, 110703648; beta-amylase: 110719362, 110691737, 110730742, 110736249, 110698780, 110727339, 110691952, 110702604, 110696059, 110730263, 110692055, 110703373, 110730910, 110731526, 110732446, 110692502.
UDP-glucose => D-Glucose 1-phosphate. UDP-glucose + H2O <=> UMP + D-Glucose 1-phosphate (R00287, EC 3.6.1.9). Catalysed by ectonucleotide pyrophosphatase/phosphodiesterase family member 1/3: 110716835.
UDP-glucose => Sucrose 6'-phosphate. UDP-glucose + D-Fructose 6-phosphate <=> UDP + Sucrose 6'-phosphate (R00766, EC 2.4.1.14). Catalysed by sucrose-phosphate synthase: 110705371, 110733612, 110708009, 110725575.
Sucrose 6'-phosphate => Sucrose. Sucrose 6'-phosphate + H2O <=> Sucrose + Orthophosphate (R00805, EC 3.1.3.24). Catalysed by sucrose-6-phosphatase: 110737398, 110739865, 110724572, 110688864.
Sucrose => D-Glucose + D-Fructose. Sucrose + H2O <=> D-Fructose + D-Glucose (R00801, EC 3.2.1.20, 3.2.1.26). Catalysed by alpha-glucosidase: 110693889, 110693890, 110729566, 110729569; beta-fructofuranosidase: 110732739, 110728378, 110683970, 110717458, 110719863, 110719866, 110729667, 110684327, 110684328, 110684330, 110684331, 110689372, 110704609.
D-Fructose => D-Fructose 6-phosphate. ATP + D-Fructose <=> ADP + D-Fructose 6-phosphate (R00760, EC 2.7.1.1, 2.7.1.4). Catalysed by hexokinase: 110715552, 110736264, 110707684, 110715383, 110686362, 110729878, 110729879, 110729881, 110690932, 110717167, 110688727; fructokinase: 110717401, 110738799, 110697143, 110718125, 110729740, 110687579, 110720321, 110703440, 110703632.
D-Fructose + UDP-glucose => Sucrose. UDP-glucose + D-Fructose <=> UDP + Sucrose (R00806, EC 2.4.1.13). Catalysed by sucrose synthase: 110684034, 110689796, 110708258, 110715868, 110727927, 110711114, 110721833.
Sucrose 6-phosphate => D-Fructose + D-Glucose 6-phosphate. Sucrose 6-phosphate + H2O <=> D-Fructose + D-Glucose 6-phosphate (R03921, EC 3.2.1.26). Catalysed by beta-fructofuranosidase: 110732739, 110728378, 110683970, 110717458, 110719863, 110719866, 110729667, 110684327, 110684328, 110684330, 110684331, 110689372, 110704609.
1,3-beta-D-Glucan => D-Glucose. 1,3-beta-D-Glucan + H2O <=> D-Glucose + 1,3-beta-D-Glucan (R00308, EC 3.2.1.39). Catalysed by glucan endo-1,3-beta-glucosidase 1/2/3: 110735139, 110687385, 110712726, 110731320, 110730703, 110694335; glucan endo-1,3-beta-glucosidase 4: 110736095, 110695900; glucan endo-1,3-beta-glucosidase 5/6: 110683814, 110710272, 110710477, 110683753.
beta-D-Glucoside => D-Glucose. beta-D-Glucoside + H2O <=> D-Glucose + ROH (R03527, EC 3.2.1.21). Catalysed by beta-glucosidase: 110716821, 110695968, 110695971, 110712919, 110736157; beta-glucosidase: 110737394, 110688304, 110724576, 110683189, 110688825, 110682447, 110682448, 110683418, 110685747, 110685748, 110688204, 110683530; beta-glucosidase: 110687336, 110720110, 110719843, 110684308, 110693304.

Compounds on the reference map, across all species
UDP-glucose; D-Glucose; D-Fructose 6-phosphate; Sucrose; D-Glucose 6-phosphate; D-Fructose; D-Glucose 1-phosphate; Cellobiose; Maltose; Isomaltose; Starch; Dextran; GDP-glucose; ADP-glucose; CDP-glucose; beta-D-Glucose 1-phosphate; alpha,alpha'-Trehalose 6-phosphate; Amylose; Dextrin; Cellulose; beta-D-Glucoside; 1,3-beta-D-Glucan; Cyclomaltodextrin; alpha,alpha-Trehalose; alpha-D-Glucose 1,6-bisphosphate; Levanbiose; Cellodextrin; Maltodextrin; Sucrose 6'-phosphate; Maltose 6'-phosphate; (2,1-beta-D-Fructosyl)n; 6-Phospho-beta-D-glucosyl-(1,4)-D-glucose; 3-Ketosucrose; Levan; 1-alpha-D-[(1->4)-alpha-D-Glucosyl](n-1)-alpha-D-glucopyranoside; Sucrose 6-phosphate; alpha-Maltose 1-phosphate

Modules complete in this genome
Glycogen biosynthesis, glucose-1P => glycogen/starch (M00854)

Related pathways
Glycolysis / Gluconeogenesis; Amino sugar and nucleotide sugar metabolism
